Nitrogen metabolism in Candidatus Uzinura diaspidicola str. ASNER
Subsystem of Path2Models BMID000000142742, a genome-scale metabolic model of Candidatus Uzinura diaspidicola str. ASNER. It holds 4 reactions and 1 gene.
The model assigns no subsystems; reactions are grouped by the KEGG pathway of their KEGG reaction, so a group may be only a fragment of its pathway. Arrows are two-way because the pipeline did not curate directions.

reaction | equation | compartment | EC | gene rule | PMID
L-glutamate:NAD+ oxidoreductase (transaminating) | H(+) + NADH(2-) + 2-oxoglutarate + L-glutamine zwitterion <=> NAD(+) + 2 L-glutamate | intracellular | 1.4.1.14 | ASNER_271 | -
L-Glutamate:NADP+ oxidoreductase (transaminating) | H(+) + 2-oxoglutarate + L-glutamine zwitterion + NADPH <=> NADP(+) + 2 L-glutamate | intracellular | 1.4.1.13 | ASNER_271 | -
L-glutamate:NAD+ oxidoreductase (deaminating) | H2O + NAD(+) + L-glutamate <=> H(+) + NADH(2-) + NH4(+) + 2-oxoglutarate | intracellular | 1.4.1.2, 1.4.1.3, 1.4.1.4 | ASNER_271 | -
L-Glutamate:NADP+ oxidoreductase (deaminating) | H2O + NADP(+) + L-glutamate <=> H(+) + NH4(+) + 2-oxoglutarate + NADPH | intracellular | 1.4.1.13, 1.4.1.2, 1.4.1.3, 1.4.1.4 | ASNER_271 | -